# Benzoate degradation - Formosa sediminum
KEGG pathway fop00362
Organism: Formosa sediminum (Prokaryotes > Bacteria > Bacteroidota > Formosa)
Projected from a reference pathway through KEGG orthologs, so not all of it need apply to this organism.
Class: Metabolism > Xenobiotics biodegradation and metabolism

Reactions:
* 3-Oxoadipyl-CoA => Succinyl-CoA + Acetyl-CoA. Succinyl-CoA + Acetyl-CoA <=> CoA + 3-Oxoadipyl-CoA (R00829, EC 2.3.1.16). Catalysed by acetyl-CoA acyltransferase: FNB79_10490.
* 3-Hydroxypimeloyl-CoA => 3-Oxopimeloyl-CoA. 3-Hydroxypimeloyl-CoA + NAD+ <=> 3-Oxopimeloyl-CoA + NADH + H+ (R05305, EC 1.1.1.35). Catalysed by 3-hydroxyacyl-CoA dehydrogenase: FNB79_10500.
* 3-Oxopimeloyl-CoA => Glutaryl-CoA. 3-Oxopimeloyl-CoA + CoA <=> Glutaryl-CoA + Acetyl-CoA (R05586, EC 2.3.1.16). Catalysed by acetyl-CoA acyltransferase: FNB79_10490.
* (S)-3-Hydroxybutanoyl-CoA => Acetoacetyl-CoA. (S)-3-Hydroxybutanoyl-CoA + NADP+ <=> Acetoacetyl-CoA + NADPH + H+ (R01976, EC 1.1.1.157). Catalysed by 3-hydroxybutyryl-CoA dehydrogenase: FNB79_16945.
* Acetoacetyl-CoA => Acetyl-CoA. 2 Acetyl-CoA <=> CoA + Acetoacetyl-CoA (R00238, EC 2.3.1.16, 2.3.1.9). Catalysed by acetyl-CoA C-acetyltransferase: FNB79_09525; acetyl-CoA acyltransferase: FNB79_10490.
* Glutaconyl-1-CoA => Crotonoyl-CoA. Glutaconyl-1-CoA <=> Crotonoyl-CoA + CO2 (R03028, EC 1.3.8.6, 7.2.4.5). Catalysed by carboxybiotin decarboxylase: FNB79_06185; glutaconyl-CoA/methylmalonyl-CoA decarboxylase subunit gamma: FNB79_06180; glutaconyl-CoA/methylmalonyl-CoA decarboxylase subunit delta: FNB79_06175.
